Fatty acid biosynthesis - Salvelinus sp. IW2-2015 (Arctic char)
KEGG pathway salp00061
Organism: Salvelinus sp. IW2-2015 (Arctic char) (Eukaryotes > Animals > Fishes > other Teleostei)
The steps and any description are KEGG's general ones. This genome's genes are matched to them by orthology.
Class: Metabolism > Lipid metabolism

## Fatty acid biosynthesis, elongation (module M00083, complete in this genome)
(1) Acetyl-[acyl-carrier protein] + Malonyl-[acyl-carrier protein] => Acetoacetyl-[acp]. Acetyl-[acyl-carrier protein] + Malonyl-[acyl-carrier protein] <=> Acetoacetyl-[acp] + CO2 + Acyl-carrier protein (R04355, EC 2.3.1.179, 2.3.1.85). Catalysed by fatty acid synthase, animal type: 111978091, 112080426; 3-oxoacyl-[acyl-carrier-protein] synthase II: oxsm (111955214).
(2) Acetoacetyl-[acp] <=> (3R)-3-Hydroxybutanoyl-[acyl-carrier protein]. (3R)-3-Hydroxybutanoyl-[acyl-carrier protein] + NADP+ <=> Acetoacetyl-[acp] + NADPH + H+ (R04533, EC 2.3.1.85, 1.1.1.-). Catalysed by fatty acid synthase, animal type: 111978091, 112080426; carbonyl reductase 4 / 3-oxoacyl-[acyl-carrier protein] reductase beta subunit: 111975311, cbr4 (111972299).
(3) (3R)-3-Hydroxybutanoyl-[acyl-carrier protein] <=> But-2-enoyl-[acyl-carrier protein]. (3R)-3-Hydroxybutanoyl-[acyl-carrier protein] <=> But-2-enoyl-[acyl-carrier protein] + H2O (R04428, EC 2.3.1.85, 4.2.1.-). Catalysed by fatty acid synthase, animal type: 111978091, 112080426; 3-hydroxyacyl-thioester dehydratase, animal type: 112074118.
(4) But-2-enoyl-[acyl-carrier protein] <=> Butyryl-[acp]. Butyryl-[acp] + NADP+ <=> But-2-enoyl-[acyl-carrier protein] + NADPH + H+ (R04430, EC 2.3.1.85, 1.3.1.-). Catalysed by fatty acid synthase, animal type: 111978091, 112080426; mitochondrial enoyl-[acyl-carrier protein] reductase / trans-2-enoyl-CoA reductase: mecr (111965212), 111973052.
(5) Butyryl-[acp] + Malonyl-[acyl-carrier protein] => 3-Oxohexanoyl-[acp]. Butyryl-[acp] + Malonyl-[acyl-carrier protein] <=> 3-Oxohexanoyl-[acp] + CO2 + Acyl-carrier protein (R04952, EC 2.3.1.179, 2.3.1.85). Catalysed by fatty acid synthase, animal type: 111978091, 112080426; 3-oxoacyl-[acyl-carrier-protein] synthase II: oxsm.
(6) 3-Oxohexanoyl-[acp] <=> (3R)-3-Hydroxyhexanoyl-[acyl-carrier protein]. (3R)-3-Hydroxyhexanoyl-[acyl-carrier protein] + NADP+ <=> 3-Oxohexanoyl-[acp] + NADPH + H+ (R04953, EC 2.3.1.85, 1.1.1.-). Catalysed by fatty acid synthase, animal type: 111978091, 112080426; carbonyl reductase 4 / 3-oxoacyl-[acyl-carrier protein] reductase beta subunit: 111975311, cbr4.
(7) (3R)-3-Hydroxyhexanoyl-[acyl-carrier protein] <=> trans-Hex-2-enoyl-[acp]. (3R)-3-Hydroxyhexanoyl-[acyl-carrier protein] <=> trans-Hex-2-enoyl-[acp] + H2O (R04954, EC 2.3.1.85, 4.2.1.-). Catalysed by fatty acid synthase, animal type: 111978091, 112080426; 3-hydroxyacyl-thioester dehydratase, animal type: 112074118.
(8) trans-Hex-2-enoyl-[acp] <=> Hexanoyl-[acp]. Hexanoyl-[acp] + NADP+ <=> trans-Hex-2-enoyl-[acp] + NADPH + H+ (R04956, EC 2.3.1.85, 1.3.1.-). Catalysed by fatty acid synthase, animal type: 111978091, 112080426; mitochondrial enoyl-[acyl-carrier protein] reductase / trans-2-enoyl-CoA reductase: mecr, 111973052.
(9) Hexanoyl-[acp] + Malonyl-[acyl-carrier protein] => 3-Oxooctanoyl-[acp]. Hexanoyl-[acp] + Malonyl-[acyl-carrier protein] <=> 3-Oxooctanoyl-[acp] + CO2 + Acyl-carrier protein (R04957, EC 2.3.1.179, 2.3.1.85). Catalysed by fatty acid synthase, animal type: 111978091, 112080426; 3-oxoacyl-[acyl-carrier-protein] synthase II: oxsm.
(10) 3-Oxooctanoyl-[acp] <=> (3R)-3-Hydroxyoctanoyl-[acyl-carrier protein]. (3R)-3-Hydroxyoctanoyl-[acyl-carrier protein] + NADP+ <=> 3-Oxooctanoyl-[acp] + NADPH + H+ (R04536, EC 2.3.1.85, 1.1.1.-). Catalysed by fatty acid synthase, animal type: 111978091, 112080426; carbonyl reductase 4 / 3-oxoacyl-[acyl-carrier protein] reductase beta subunit: 111975311, cbr4.
(11) (3R)-3-Hydroxyoctanoyl-[acyl-carrier protein] <=> trans-Oct-2-enoyl-[acp]. (3R)-3-Hydroxyoctanoyl-[acyl-carrier protein] <=> trans-Oct-2-enoyl-[acp] + H2O (R04537, EC 2.3.1.85, 4.2.1.-). Catalysed by fatty acid synthase, animal type: 111978091, 112080426; 3-hydroxyacyl-thioester dehydratase, animal type: 112074118.
(12) trans-Oct-2-enoyl-[acp] <=> Octanoyl-[acp]. Octanoyl-[acp] + NADP+ <=> trans-Oct-2-enoyl-[acp] + NADPH + H+ (R04959, EC 2.3.1.85, 1.3.1.-). Catalysed by fatty acid synthase, animal type: 111978091, 112080426; mitochondrial enoyl-[acyl-carrier protein] reductase / trans-2-enoyl-CoA reductase: mecr, 111973052.
(13) Octanoyl-[acp] + Malonyl-[acyl-carrier protein] => 3-Oxodecanoyl-[acp]. Octanoyl-[acp] + Malonyl-[acyl-carrier protein] <=> 3-Oxodecanoyl-[acp] + CO2 + Acyl-carrier protein (R04960, EC 2.3.1.179, 2.3.1.85). Catalysed by fatty acid synthase, animal type: 111978091, 112080426; 3-oxoacyl-[acyl-carrier-protein] synthase II: oxsm.
(14) 3-Oxodecanoyl-[acp] <=> (3R)-3-Hydroxydecanoyl-[acyl-carrier protein]. (3R)-3-Hydroxydecanoyl-[acyl-carrier protein] + NADP+ <=> 3-Oxodecanoyl-[acp] + NADPH (R04534, EC 2.3.1.85, 1.1.1.-). Catalysed by fatty acid synthase, animal type: 111978091, 112080426; carbonyl reductase 4 / 3-oxoacyl-[acyl-carrier protein] reductase beta subunit: 111975311, cbr4.
(15) (3R)-3-Hydroxydecanoyl-[acyl-carrier protein] <=> trans-Dec-2-enoyl-[acp]. (3R)-3-Hydroxydecanoyl-[acyl-carrier protein] <=> trans-Dec-2-enoyl-[acp] + H2O (R04535, EC 2.3.1.85, 4.2.1.-). Catalysed by fatty acid synthase, animal type: 111978091, 112080426; 3-hydroxyacyl-thioester dehydratase, animal type: 112074118.
(16) trans-Dec-2-enoyl-[acp] <=> Decanoyl-[acp]. Decanoyl-[acp] + NADP+ <=> trans-Dec-2-enoyl-[acp] + NADPH + H+ (R04962, EC 2.3.1.85, 1.3.1.-). Catalysed by fatty acid synthase, animal type: 111978091, 112080426; mitochondrial enoyl-[acyl-carrier protein] reductase / trans-2-enoyl-CoA reductase: mecr, 111973052.
(17) Decanoyl-[acp] + Malonyl-[acyl-carrier protein] => 3-Oxododecanoyl-[acp]. Decanoyl-[acp] + Malonyl-[acyl-carrier protein] <=> 3-Oxododecanoyl-[acp] + CO2 + Acyl-carrier protein (R04963, EC 2.3.1.179, 2.3.1.85). Catalysed by fatty acid synthase, animal type: 111978091, 112080426; 3-oxoacyl-[acyl-carrier-protein] synthase II: oxsm.
(18) 3-Oxododecanoyl-[acp] <=> (3R)-3-Hydroxydodecanoyl-[acyl-carrier protein]. (3R)-3-Hydroxydodecanoyl-[acyl-carrier protein] + NADP+ <=> 3-Oxododecanoyl-[acp] + NADPH + H+ (R04964, EC 2.3.1.85, 1.1.1.-). Catalysed by fatty acid synthase, animal type: 111978091, 112080426; carbonyl reductase 4 / 3-oxoacyl-[acyl-carrier protein] reductase beta subunit: 111975311, cbr4.
(19) (3R)-3-Hydroxydodecanoyl-[acyl-carrier protein] <=> trans-Dodec-2-enoyl-[acp]. (3R)-3-Hydroxydodecanoyl-[acyl-carrier protein] <=> trans-Dodec-2-enoyl-[acp] + H2O (R04965, EC 2.3.1.85, 4.2.1.-). Catalysed by fatty acid synthase, animal type: 111978091, 112080426; 3-hydroxyacyl-thioester dehydratase, animal type: 112074118.
(20) trans-Dodec-2-enoyl-[acp] <=> Dodecanoyl-[acyl-carrier protein]. Dodecanoyl-[acyl-carrier protein] + NADP+ <=> trans-Dodec-2-enoyl-[acp] + NADPH + H+ (R04725, EC 2.3.1.85, 1.3.1.-). Catalysed by fatty acid synthase, animal type: 111978091, 112080426; mitochondrial enoyl-[acyl-carrier protein] reductase / trans-2-enoyl-CoA reductase: mecr, 111973052.
(21) Dodecanoyl-[acyl-carrier protein] + Malonyl-[acyl-carrier protein] => 3-Oxotetradecanoyl-[acp]. Dodecanoyl-[acyl-carrier protein] + Malonyl-[acyl-carrier protein] <=> 3-Oxotetradecanoyl-[acp] + CO2 + Acyl-carrier protein (R04726, EC 2.3.1.179, 2.3.1.85). Catalysed by fatty acid synthase, animal type: 111978091, 112080426; 3-oxoacyl-[acyl-carrier-protein] synthase II: oxsm.
(22) 3-Oxotetradecanoyl-[acp] <=> (3R)-3-Hydroxytetradecanoyl-[acyl-carrier protein]. (3R)-3-Hydroxytetradecanoyl-[acyl-carrier protein] + NADP+ <=> 3-Oxotetradecanoyl-[acp] + NADPH + H+ (R04566, EC 2.3.1.85, 1.1.1.-). Catalysed by fatty acid synthase, animal type: 111978091, 112080426; carbonyl reductase 4 / 3-oxoacyl-[acyl-carrier protein] reductase beta subunit: 111975311, cbr4.
(23) (3R)-3-Hydroxytetradecanoyl-[acyl-carrier protein] <=> trans-Tetradec-2-enoyl-[acp]. (3R)-3-Hydroxytetradecanoyl-[acyl-carrier protein] <=> trans-Tetradec-2-enoyl-[acp] + H2O (R04568, EC 2.3.1.85, 4.2.1.-). Catalysed by fatty acid synthase, animal type: 111978091, 112080426; 3-hydroxyacyl-thioester dehydratase, animal type: 112074118.
(24) trans-Tetradec-2-enoyl-[acp] <=> Tetradecanoyl-[acp]. Tetradecanoyl-[acp] + NADP+ <=> trans-Tetradec-2-enoyl-[acp] + NADPH + H+ (R04967, EC 2.3.1.85, 1.3.1.-). Catalysed by fatty acid synthase, animal type: 111978091, 112080426; mitochondrial enoyl-[acyl-carrier protein] reductase / trans-2-enoyl-CoA reductase: mecr, 111973052.
(25) Tetradecanoyl-[acp] + Malonyl-[acyl-carrier protein] => 3-Oxohexadecanoyl-[acp]. Tetradecanoyl-[acp] + Malonyl-[acyl-carrier protein] <=> 3-Oxohexadecanoyl-[acp] + CO2 + Acyl-carrier protein (R04968, EC 2.3.1.179, 2.3.1.85). Catalysed by fatty acid synthase, animal type: 111978091, 112080426; 3-oxoacyl-[acyl-carrier-protein] synthase II: oxsm.
(26) 3-Oxohexadecanoyl-[acp] <=> (3R)-3-Hydroxypalmitoyl-[acyl-carrier protein]. (3R)-3-Hydroxypalmitoyl-[acyl-carrier protein] + NADP+ <=> 3-Oxohexadecanoyl-[acp] + NADPH + H+ (R04543, EC 2.3.1.85, 1.1.1.-). Catalysed by fatty acid synthase, animal type: 111978091, 112080426; carbonyl reductase 4 / 3-oxoacyl-[acyl-carrier protein] reductase beta subunit: 111975311, cbr4.
(27) (3R)-3-Hydroxypalmitoyl-[acyl-carrier protein] <=> trans-Hexadec-2-enoyl-[acp]. (3R)-3-Hydroxypalmitoyl-[acyl-carrier protein] <=> trans-Hexadec-2-enoyl-[acp] + H2O (R04544, EC 2.3.1.85, 4.2.1.-). Catalysed by fatty acid synthase, animal type: 111978091, 112080426; 3-hydroxyacyl-thioester dehydratase, animal type: 112074118.
(28) trans-Hexadec-2-enoyl-[acp] <=> Hexadecanoyl-[acp]. Hexadecanoyl-[acp] + NADP+ <=> trans-Hexadec-2-enoyl-[acp] + NADPH + H+ (R04970, EC 2.3.1.85, 1.3.1.-). Catalysed by fatty acid synthase, animal type: 111978091, 112080426; mitochondrial enoyl-[acyl-carrier protein] reductase / trans-2-enoyl-CoA reductase: mecr, 111973052.

## Fatty acid biosynthesis, initiation (module M00082, complete in this genome)
(1) Acetyl-CoA <=> Malonyl-CoA. ATP + Acetyl-CoA + HCO3- <=> ADP + Orthophosphate + Malonyl-CoA (R00742, EC 6.4.1.2). Catalysed by acetyl-CoA carboxylase / biotin carboxylase 2: 111974209, 111957851; acetyl-CoA carboxylase / biotin carboxylase 1: 111950119, acaca (111981031).
(2) Malonyl-CoA => Malonyl-[acyl-carrier protein]. Malonyl-CoA + Acyl-carrier protein <=> CoA + Malonyl-[acyl-carrier protein] (R01626, EC 2.3.1.39, 2.3.1.85). Catalysed by [acyl-carrier-protein] S-malonyltransferase: mcat (112070836), 111981654; fatty acid synthase, animal type: 111978091, 112080426.
(3) From the substrate of step 1: Acetyl-CoA => Acetyl-[acyl-carrier protein]. Acetyl-CoA + Acyl-carrier protein <=> CoA + Acetyl-[acyl-carrier protein] (R01624, EC 2.3.1.85). Catalysed by fatty acid synthase, animal type: 111978091, 112080426.
(4) Acetyl-[acyl-carrier protein] + Malonyl-[acyl-carrier protein] => Acetoacetyl-[acp]. Reaction R04355 (111978091, 112080426, oxsm), as in step 1 of module M00083.

## Further reactions
* Hexadecanoic acid => Palmitoyl-CoA. ATP + Hexadecanoic acid + CoA <=> AMP + Palmitoyl-CoA + Diphosphate (R01280, EC 6.2.1.3). Catalysed by long-chain-fatty-acid---CoA ligase: 111980457, acsl5 (111977778), 111967298, 112068695, 112068421, 111950708, acsl2 (111957691), 111981303, acsl1a (111971531), 111957991, 111973685, 111965990, 111979049, 111950342; long-chain-fatty-acid---CoA ligase: acsbg2 (111975383), 111957797, 111972157, 111974516.
* Acyl-[acyl-carrier protein] + Malonyl-[acyl-carrier protein] => 3-Oxoacyl-[acyl-carrier protein]. Acyl-[acyl-carrier protein] + Malonyl-[acyl-carrier protein] <=> 3-Oxoacyl-[acyl-carrier protein] + CO2 + Acyl-carrier protein (R02768, EC 2.3.1.179). Catalysed by 3-oxoacyl-[acyl-carrier-protein] synthase II: oxsm.
* 3-Oxoacyl-[acyl-carrier protein] <=> (3R)-3-Hydroxyacyl-[acyl-carrier protein]. (3R)-3-Hydroxyacyl-[acyl-carrier protein] + NADP+ <=> 3-Oxoacyl-[acyl-carrier protein] + NADPH + H+ (R02767, EC 1.1.1.-). Catalysed by carbonyl reductase 4 / 3-oxoacyl-[acyl-carrier protein] reductase beta subunit: 111975311, cbr4.
* (3R)-3-Hydroxyacyl-[acyl-carrier protein] <=> trans-2,3-Dehydroacyl-[acyl-carrier protein]. (3R)-3-Hydroxyacyl-[acyl-carrier protein] <=> trans-2,3-Dehydroacyl-[acyl-carrier protein] + H2O (R10208, EC 4.2.1.-). Catalysed by 3-hydroxyacyl-thioester dehydratase, animal type: 112074118.
* trans-2,3-Dehydroacyl-[acyl-carrier protein] <=> Acyl-[acyl-carrier protein]. Acyl-[acyl-carrier protein] + NADP+ <=> trans-2,3-Dehydroacyl-[acyl-carrier protein] + NADPH + H+ (R01404, EC 1.3.1.-). Catalysed by fatty acid synthase, animal type: 111978091, 112080426; mitochondrial enoyl-[acyl-carrier protein] reductase / trans-2-enoyl-CoA reductase: mecr, 111973052.
* Hexadecanoyl-[acp] + Malonyl-[acyl-carrier protein] => 3-Oxostearoyl-[acp]. Hexadecanoyl-[acp] + Malonyl-[acyl-carrier protein] <=> 3-Oxostearoyl-[acp] + Acyl-carrier protein + CO2 (R07762, EC 2.3.1.179). Catalysed by 3-oxoacyl-[acyl-carrier-protein] synthase II: oxsm.
* Octanoyl-[acp] => Octanoic acid. Octanoyl-[acp] + H2O <=> Acyl-carrier protein + Octanoic acid (R08157, EC 3.1.2.21). Catalysed by medium-chain acyl-[acyl-carrier-protein] hydrolase: olah (111956208).
* Decanoyl-[acp] => Decanoic acid. Decanoyl-[acp] + H2O <=> Acyl-carrier protein + Decanoic acid (R08158, EC 3.1.2.21). Catalysed by medium-chain acyl-[acyl-carrier-protein] hydrolase: olah.
* Dodecanoyl-[acyl-carrier protein] => Dodecanoic acid. Dodecanoyl-[acyl-carrier protein] + H2O <=> Acyl-carrier protein + Dodecanoic acid (R04014, EC 3.1.2.21). Catalysed by medium-chain acyl-[acyl-carrier-protein] hydrolase: olah.
* Tetradecanoyl-[acp] => Tetradecanoic acid. Tetradecanoyl-[acp] + H2O <=> Acyl-carrier protein + Tetradecanoic acid (R08159, EC 3.1.2.14). Catalysed by fatty acid synthase, animal type: 111978091, 112080426.
* Hexadecanoyl-[acp] => Hexadecanoic acid. Hexadecanoyl-[acp] + H2O <=> Acyl-carrier protein + Hexadecanoic acid (R01706, EC 2.3.1.85). Catalysed by fatty acid synthase, animal type: 111978091, 112080426.
* Malonyl-CoA + Acetyl-CoA => Long-chain fatty acid. Acetyl-CoA + n Malonyl-CoA + 2n NADPH + 2n H+ <=> Long-chain fatty acid + n CO2 + 2n NADP+ + (n+1) CoA + n H2O (R05188, EC 2.3.1.85). Catalysed by fatty acid synthase, animal type: 111978091, 112080426.
* Long-chain fatty acid => Long-chain acyl-CoA. ATP + Long-chain fatty acid + CoA <=> AMP + Diphosphate + Long-chain acyl-CoA (R00390, EC 6.2.1.3). Catalysed by long-chain-fatty-acid---CoA ligase: 111980457, acsl5, 111967298, 112068695, 112068421, 111950708, acsl2, 111981303, acsl1a, 111957991, 111973685, 111965990, 111979049, 111950342; long-chain-fatty-acid---CoA ligase: acsbg2, 111957797, 111972157, 111974516.
* Malonate => Malonyl-CoA. ATP + Malonate + CoA <=> AMP + Diphosphate + Malonyl-CoA (R12300, EC 6.2.1.76, 6.2.1.-). Catalysed by malonyl-CoA/methylmalonyl-CoA synthetase: 111969314, acsf3 (111974773).
* Long-chain acyl-[acyl-carrier protein] => Long-chain fatty acid. Long-chain acyl-[acyl-carrier protein] + H2O <=> Acyl-carrier protein + Long-chain fatty acid (R12329, EC 3.1.2.21). Catalysed by medium-chain acyl-[acyl-carrier-protein] hydrolase: olah.

## Other genes on the map
* hsd17b8 (111954981): estradiol 17-beta-dehydrogenase 8 [K13370; EC 1.1.1.62, 1.1.1.239]

## Compounds on the reference map, across all species
Acetyl-CoA; Malonyl-CoA; Palmitoyl-CoA; Acyl-[acyl-carrier protein]; Acyl-carrier protein; Hexadecanoic acid; Malonate; Long-chain fatty acid; 3-Oxoacyl-[acyl-carrier protein]; trans-2,3-Dehydroacyl-[acyl-carrier protein]; (9Z)-Octadecenoic acid; Oleoyl-[acyl-carrier protein]; Malonyl-[acyl-carrier protein]; (3R)-3-Hydroxyacyl-[acyl-carrier protein]; Octadecanoic acid; Decanoic acid; Dodecanoic acid; Long-chain acyl-CoA; Acetyl-[acyl-carrier protein]; Octadecanoyl-[acyl-carrier protein]; cis-Dec-3-enoyl-[acp]; But-2-enoyl-[acyl-carrier protein]; (3R)-3-Hydroxybutanoyl-[acyl-carrier protein]; (3R)-3-Hydroxydecanoyl-[acyl-carrier protein]; (3R)-3-Hydroxyoctanoyl-[acyl-carrier protein]; (3R)-3-Hydroxypalmitoyl-[acyl-carrier protein]; (3R)-3-Hydroxytetradecanoyl-[acyl-carrier protein]; Dodecanoyl-[acyl-carrier protein]; Acetoacetyl-[acp]; Butyryl-[acp]; 3-Oxohexanoyl-[acp]; (3R)-3-Hydroxyhexanoyl-[acyl-carrier protein]; trans-Hex-2-enoyl-[acp]; Hexanoyl-[acp]; 3-Oxooctanoyl-[acp]; trans-Oct-2-enoyl-[acp]; Octanoyl-[acp]; 3-Oxodecanoyl-[acp]; trans-Dec-2-enoyl-[acp]; Decanoyl-[acp]; 3-Oxododecanoyl-[acp]; (3R)-3-Hydroxydodecanoyl-[acyl-carrier protein]; trans-Dodec-2-enoyl-[acp]; 3-Oxotetradecanoyl-[acp]; trans-Tetradec-2-enoyl-[acp]; Tetradecanoyl-[acp]; 3-Oxohexadecanoyl-[acp]; trans-Hexadec-2-enoyl-[acp]; Hexadecanoyl-[acp]; Octanoic acid; Tetradecanoic acid; (9Z)-Hexadecenoic acid; 3-Oxostearoyl-[acp]; (3R)-3-Hydroxyoctadecanoyl-[acyl-carrier protein]; (2E)-Octadecenoyl-[acp]; Hexadecenoyl-[acyl-carrier protein]; Long-chain acyl-[acyl-carrier protein]; n-7 Unsaturated acyl-[acyl-carrier protein]

## Modules complete in this genome
* beta-Oxidation, acyl-CoA synthesis (M00086)
* Fatty acid biosynthesis, initiation (M00082)
* Fatty acid biosynthesis, elongation (M00083)
* Fatty acid biosynthesis in mitochondria, animals (M00873)

## Related pathways
* Citrate cycle (TCA cycle); Fatty acid elongation; Fatty acid degradation; beta-Alanine metabolism; Glycerolipid metabolism; Glycerophospholipid metabolism; Pyruvate metabolism; Lipoic acid metabolism
